Endocytosis - Pongo abelii (Sumatran orangutan)
KEGG pathway pon04144
Organism: Pongo abelii (Sumatran orangutan) (Eukaryotes > Animals > Mammals > Primates)
Genes are placed on KEGG's reference pathway by orthology. The organism may not use every step.
Class: Cellular Processes > Transport and catabolism

Endocytosis is a mechanism for cells to remove ligands, nutrients, and plasma membrane (PM) proteins, and lipids from the cell surface, bringing them into the cell interior. Transmembrane proteins entering through clathrin-dependent endocytosis (CDE) have sequences in their cytoplasmic domains that bind to the APs (adaptor-related protein complexes) and enable their rapid removal from the PM. In addition to APs and clathrin, there are numerous accessory proteins including dynamin. Depending on the various proteins that enter the endosome membrane, these cargoes are sorted to distinct destinations. Some cargoes, such as nutrient receptors, are recycled back to the PM. Ubiquitylated membrane proteins, such as activated growth-factor receptors, are sorted into intraluminal vesicles and eventually end up in the lysosome lumen via multivesicular endosomes (MVEs). There are distinct mechanisms of clathrin-independent endocytosis (CIE) depending upon the cargo and the cell type.

Interactions and regulation (reference wiring, genes placed by orthology):
- Key: -> activation, -| inhibition, => induced expression, =| repressed expression, --- binding, -+- dissociation, ..> indirect effect, -/- lost interaction, ... state change.
- TGFBR1/TGFBR2 phosphorylates SMAD2/SMAD3
- the complex of SH3KBP1 + SH3GL1 group (SH3GL1, SH3GL3, SH3GL2, SH3GLB1, SH3GLB2) + CBL/CBLB/CBLC --- EGFR group (EGFR, PDGFRA, FGFR2, FGFR3, FGFR4, IGF1R)
- the complex of EPN2/EPN3/EPN1 + EPS15L1/EPS15 --- EGFR group
- the complex of CLTA group (CLTA, CLTB, CLTC, CLTCL1) + AP2A2 group (AP2A2, AP2A1, AP2B1, AP2M1, AP2S1) --- EHD2
- CBL group (CBL, CBLB, CBLC, NEDD4, NEDD4L, MDM2, TRAF6, RNF41, ITCH, SMURF1, SMURF2, WWP1) ubiquitinates EGFR group
- the complex of LDLRAP1 + DAB2 --- LDLR
- The complex of GRK7 group (GRK7, GRK1, GRK3, GRK2, GRK5, GRK6, GRK4) + ARRB2/ARRB1 phosphorylates CCR5 group (CCR5, CXCR2, CXCR4, 100459971 [CXCR1], 100461947 [CXCR1])
- RHOA --- IL2RA/IL2RB/IL2RG
- SRC phosphorylates CAV1/CAV2/CAV3
- EHD3 --- RBSN
- RBSN --- RAB4A; EHD1
- RAB4A --- RUFY2/RUFY1
- EHD1 --- RAB11FIP5/RAB11FIP2/RAB11FIP1
- RAB11FIP5/RAB11FIP2/RAB11FIP1 --- RAB11A/RAB11B
- VPS45 --- RBSN
- CHMP5/103889045 [CHMP5] --- VPS4B/VPS4A
- VPS4B/VPS4A --- VTA1
- CHMP7 --- CHMP4B group (CHMP4B, CHMP4A, CHMP4C, 103892358 [CHMP4A_B])
- CHMP4B group --- PDCD6IP
- CHMP1A/CHMP1B --- the complex of VPS4B/VPS4A + VTA1; CHMP2A/CHMP2B/100440909 [CHMP2A]
- HGS --- STAM2/STAM
- MVB12A/MVB12B --- PDCD6IP

Genes:
- PIP5K1B (100432274): phosphatidylinositol 4-phosphate 5-kinase type-1 beta isoform X1 [K00889; EC 2.7.1.68]
- PIP5K1C (100435603): phosphatidylinositol 4-phosphate 5-kinase type-1 gamma isoform X1 [K00889; EC 2.7.1.68]
- 100443776: putative PIP5K1A and PSMD4-like protein [K00889; EC 2.7.1.68]
- 100444466: phosphatidylinositol 4-phosphate 5-kinase type-1 alpha isoform X1 [K00889; EC 2.7.1.68]
- PIP5K1A (100456775): phosphatidylinositol 4-phosphate 5-kinase type-1 alpha isoform X4 [K00889; EC 2.7.1.68]
- GRK7 (100446305): rhodopsin kinase GRK7 [K00909; EC 2.7.11.14]
- GRK1 (100460558): rhodopsin kinase GRK1 [K00909; EC 2.7.11.14]
- GRK3 (100454669): G protein-coupled receptor kinase 3 isoform X1 [K00910; EC 2.7.11.15]
- GRK2 (100461893): beta-adrenergic receptor kinase 1 [K00910; EC 2.7.11.15]
- PLD1 (100439813): phospholipase D1 isoform X1 [K01115; EC 3.1.4.4]
- PLD2 (100457163): phospholipase D2 isoform X1 [K01115; EC 3.1.4.4]
- DNM3 (100431942): dynamin-3 isoform X1 [K01528; EC 3.6.5.5]
- DNM1 (100446863): dynamin-1 isoform X1 [K01528; EC 3.6.5.5]
- HRAS (100459427): GTPase HRas isoform X1 [K02833]
- TRAF6 (100449432): TNF receptor-associated factor 6 [K03175; EC 2.3.2.27]
- HSPA8 (100172711): heat shock cognate 71 kDa protein [K03283]
- HSPA1A (100172826): heat shock 70 kDa protein 1 [K03283]
- HSPA6 (100454739): heat shock 70 kDa protein 6 [K03283]
- HSPA1L (100458051): heat shock 70 kDa protein 1-like [K03283]
- HSPA1B (103890872): heat shock 70 kDa protein 1 [K03283]
- 100459971: C-X-C chemokine receptor type 1-like [K04175]
- 100461947: C-X-C chemokine receptor type 1 isoform X1 [K04175]
- CCR5 (100190809): C-C chemokine receptor type 5 [K04180]
- CXCR4 (100451032): C-X-C chemokine receptor type 4 isoform X1 [K04189]
- PARD3 (100431669): partitioning defective 3 homolog isoform X3 [K04237]
- EGFR (100459280): epidermal growth factor receptor isoform X1 [K04361; EC 2.7.10.1]
- PDGFRA (100431735): platelet-derived growth factor receptor alpha isoform X2 [K04363; EC 2.7.10.1]
- TGFBR2 (100459236): TGF-beta receptor type-2 isoform X1 [K04388; EC 2.7.11.30]
- CDC42 (100438199): cell division control protein 42 homolog isoform X1 [K04393]
- ARRB2 (100172117): beta-arrestin-2 [K04439]
- ARRB1 (100440492): beta-arrestin-1 isoform X1 [K04439]
- SMAD2 (100173357): mothers against decapentaplegic homolog 2 [K04500]
- SMAD3 (100448249): mothers against decapentaplegic homolog 3 isoform X1 [K04500, K23605]
- RHOA (100171605): transforming protein RhoA [K04513]
- CLTA (100461265): clathrin light chain A [K04644]
- CLTB (100454415): clathrin light chain B [K04645]
- CLTB (129047284): clathrin light chain B isoform X2 [K04645]
- CLTC (100434550): clathrin heavy chain 1 isoform X1 [K04646]
- CLTCL1 (100450082): clathrin heavy chain 2 [K04646]
- TGFBR1 (100450864): TGF-beta receptor type-1 isoform X2 [K04674; EC 2.7.11.30]
- SMURF1 (100456599): E3 ubiquitin-protein ligase SMURF1 isoform X1 [K04678; EC 2.3.2.26]
- SMURF2 (100459970): E3 ubiquitin-protein ligase SMURF2 isoform X1 [K04678; EC 2.3.2.26]
- ZFYVE16 (100435385): zinc finger, FYVE domain containing 16 [K04679]
- ZFYVE9 (100449092): zinc finger FYVE domain-containing protein 9 [K04679]
- STAM2 (100444798): signal transducing adapter molecule 2 [K04705]
- STAM (100446981): signal transducing adapter molecule 1 isoform X1 [K04705]
- CBL (100462634): E3 ubiquitin-protein ligase CBL isoform X1 [K04707; EC 2.3.2.27]
- CXCR2 (100461066): C-X-C chemokine receptor type 2 [K05050]
- IL2RA (100440118): interleukin-2 receptor subunit alpha [K05068]
- IL2RB (100460977): interleukin-2 receptor subunit beta isoform X2 [K05069]
- IL2RG (100454903): cytokine receptor common subunit gamma isoform X1 [K05070]
- IGF1R (100172156): insulin-like growth factor 1 receptor [K05087; EC 2.7.10.1]
- FGFR2 (100171540): fibroblast growth factor receptor 2 [K05093; EC 2.7.10.1]
- FGFR3 (100433126): fibroblast growth factor receptor 3 isoform X4 [K05094; EC 2.7.10.1]
- FGFR4 (100461105): fibroblast growth factor receptor 4 isoform X1 [K05095; EC 2.7.10.1]
- ITCH (100442751): E3 ubiquitin-protein ligase Itchy homolog isoform X1 [K05632; EC 2.3.2.26]
- WWP1 (100442298): NEDD4-like E3 ubiquitin-protein ligase WWP1 isoform X1 [K05633; EC 2.3.2.26]
- SRC (100436498): proto-oncogene tyrosine-protein kinase Src isoform X1 [K05704; EC 2.7.10.2]
- GIT1 (100434472): ARF GTPase-activating protein GIT1 isoform X2 [K05737]
- ARPC5L (100173958): actin-related protein 2/3 complex subunit 5-like protein [K05754]
- ARPC5 (100174767): actin-related protein 2/3 complex subunit 5 [K05754]
- ARPC4 (100936009): actin-related protein 2/3 complex subunit 4 isoform X1 [K05755]
- ARPC3 (100460433): actin-related protein 2/3 complex subunit 3 [K05756]
- ARPC1B (100458060): actin-related protein 2/3 complex subunit 1B [K05757]
- ARPC1A (100461245): actin-related protein 2/3 complex subunit 1A [K05757]
- ARPC2 (100173646): actin-related protein 2/3 complex subunit 2 [K05758]
- PRKCI (100173964): protein kinase C iota type [K06069; EC 2.7.11.13]
- PARD6A (100446406): partitioning defective 6 homolog alpha isoform X3 [K06093]
- PARD6B (100446683): partitioning defective 6 homolog beta [K06093]
- PARD6G (112129943): partitioning defective 6 homolog gamma [K06093]
- CAV1 (100137027): caveolin-1 [K06278]
- TFRC (100171944): transferrin receptor protein 1 [K06503]
- IGF2R (100432010): cation-independent mannose-6-phosphate receptor [K06564]
- MDM2 (100171532): E3 ubiquitin-protein ligase Mdm2 [K06643; EC 2.3.2.27]
- DKFZP469M1914 (100173719): major histocompatibility complex, class I, C precursor [K06751]
- DKFZP469I0912 (100189734): DKFZP469I0912 protein isoform X1 [K06751]
- 100432875: HLA class I histocompatibility antigen, alpha chain F isoform X1 [K06751]
- 100435133: saoe class I histocompatibility antigen, A alpha chain-like [K06751]
- 100435866: popy Class I histocompatibility antigen, A-1 alpha chain [K06751]
- 100438533: patr class I histocompatibility antigen, B-2 alpha chain isoform X1 [K06751]
- 100440558: popy class I histocompatibility antigen, alpha chain E isoform X3 [K06751]
- 100449631: LOW QUALITY PROTEIN: patr class I histocompatibility antigen, A-126 alpha chain-like [K06751]
- 100450716: HLA class I histocompatibility antigen, alpha chain G isoform X1 [K06751]
- 100452132: class I histocompatibility antigen, Gogo-B*0102 alpha chain isoform X1 [K06751]
- 100456603: LOW QUALITY PROTEIN: patr class I histocompatibility antigen, A-126 alpha chain-like [K06751]
- RAB35 (100444156): ras-related protein Rab-35 isoform X1 [K07876]
- RAB4A (100436560): ras-related protein Rab-4A isoform X1 [K07879]
- RAB5A (100446432): ras-related protein Rab-5A [K07887]
- RAB5B (100172422): ras-related protein Rab-5B [K07888]
- RAB5C (100174605): ras-related protein Rab-5C [K07889]
- RAB22A (100438714): ras-related protein Rab-22A [K07891]
- RAB31 (103888574): ras-related protein Rab-31 [K07891]
- RAB7A (100174486): ras-related protein Rab-7a [K07897; EC 3.6.5.2]
- RAB8A (100174026): ras-related protein Rab-8A [K07901]
- RAB10 (100173682): ras-related protein Rab-10 [K07903]
- RAB11A (100174499): ras-related protein Rab-11A [K07904]
- RAB11B (100439069): ras-related protein Rab-11B [K07905]
- ARF1 (100446139): ADP-ribosylation factor 1 [K07937]
- 103889611: ADP-ribosylation factor 2 [K07937]
- ARF3 (100173718): ADP-ribosylation factor 3 [K07938]
- ARF4 (100172194): ADP-ribosylation factor 4 [K07939]
- 100431531: ADP-ribosylation factor 4-like [K07939]
- ARF5 (100441808): ADP-ribosylation factor 5 [K07940]
- ARF6 (100432444): ADP-ribosylation factor 6 [K07941]
- GRK5 (100171722): G protein-coupled receptor kinase 5 [K08291; EC 2.7.11.16]
- GRK6 (100433745): G protein-coupled receptor kinase 6 isoform X1 [K08291; EC 2.7.11.16]
- GRK4 (100442141): G protein-coupled receptor kinase 4 isoform X20 [K08291; EC 2.7.11.16]
- DNAJC6 (100460381): putative tyrosine-protein phosphatase auxilin isoform X3 [K09526]
- PML (100445630): LOW QUALITY PROTEIN: protein PML [K10054; EC 2.3.2.-]
- CAPZA2 (100173940): F-actin-capping protein subunit alpha-2 [K10364]
- CAPZA1 (100174121): F-actin-capping protein subunit alpha-1 [K10364]
- CAPZA3 (100442447): F-actin-capping protein subunit alpha-3 [K10364]
- 100443458: LOW QUALITY PROTEIN: F-actin-capping protein subunit alpha-1 [K10364]
- CAPZB (100174717): F-actin-capping protein subunit beta [K10365]
- KIF5B (100171659): kinesin-1 heavy chain [K10396; EC 5.6.1.3]
- KIF5A (100172845): kinesin heavy chain isoform 5A [K10396; EC 5.6.1.3]
- KIF5C (100439671): kinesin heavy chain [K10396; EC 5.6.1.3]
- NEDD4 (100457150): E3 ubiquitin-protein ligase NEDD4 isoform X1 [K10591; EC 2.3.2.26]
- SH3GL1 (100446916): endophilin-A2 [K11247]
- SH3GL3 (100450782): endophilin-A3 isoform X2 [K11247]
- SH3GL2 (100451863): endophilin-A1 [K11247]
- SH3GLB1 (100173032): endophilin-B1 [K11248]
- AP2A2 (100171908): AP-2 complex subunit alpha-2 [K11824]
- AP2A1 (100448524): AP-2 complex subunit alpha-1 isoform X1 [K11824]
- AP2B1 (100173315): AP-2 complex subunit beta [K11825]
- AP2M1 (100174724): AP-2 complex subunit mu [K11826]
- AP2S1 (100172940): AP-2 complex subunit sigma [K11827]
- USP8 (100437819): ubiquitin carboxyl-terminal hydrolase 8 isoform X1 [K11839; EC 3.4.19.12]
- STAMBP (100171462): STAM-binding protein [K11866; EC 3.4.19.12]
- RNF41 (100173246): E3 ubiquitin-protein ligase NRDP1 [K11981; EC 2.3.2.27]
- HGS (100447151): hepatocyte growth factor-regulated tyrosine kinase substrate isoform X1 [K12182]
- TSG101 (100172234): tumor susceptibility gene 101 protein [K12183]
- VPS28 (100448574): vacuolar protein sorting-associated protein 28 homolog isoform X1 [K12184]
- VPS37C (100172801): vacuolar protein sorting-associated protein 37C [K12185]
- VPS37A (100431650): vacuolar protein sorting-associated protein 37A isoform X1 [K12185]
- VPS37D (100439471): vacuolar protein sorting-associated protein 37D [K12185]
- VPS37B (100443919): vacuolar protein sorting-associated protein 37B isoform X1 [K12185]
- MVB12A (100457421): multivesicular body subunit 12A [K12186]
- MVB12B (100459673): multivesicular body subunit 12B isoform X1 [K12186]
- SNF8 (100451367): vacuolar-sorting protein SNF8 [K12188]
- VPS25 (100449465): vacuolar protein-sorting-associated protein 25 [K12189]
- VPS36 (100457630): vacuolar protein-sorting-associated protein 36 [K12190]
- 100440909: charged multivesicular body protein 2a-like [K12191]
- CHMP2A (100452060): charged multivesicular body protein 2a [K12191]
- CHMP2B (100172566): charged multivesicular body protein 2b [K12192]
- CHMP3 (100172572): charged multivesicular body protein 3 [K12193]
- CHMP4B (100438106): charged multivesicular body protein 4b [K12194]
- 103892358: putative charged multivesicular body protein 4B-like protein CHMP4BP1 [K12194]
- CHMP4A (112128747): charged multivesicular body protein 4a [K12194]
- CHMP6 (100173157): charged multivesicular body protein 6 [K12195]
- VPS4B (100173605): vacuolar protein sorting-associated protein 4B [K12196]
- VPS4A (100432461): vacuolar protein sorting-associated protein 4A [K12196]
- CHMP1A (100173638): charged multivesicular body protein 1a [K12197]
- CHMP1B (100453532): charged multivesicular body protein 1b [K12197]
- CHMP5 (100172361): charged multivesicular body protein 5 [K12198]
- 103889045: charged multivesicular body protein 5-like [K12198]
- VTA1 (100173666): vacuolar protein sorting-associated protein VTA1 homolog [K12199]
- PDCD6IP (100172522): programmed cell death 6-interacting protein [K12200]
- EHD2 (100459242): EH domain-containing protein 2 [K12469]
- SH3KBP1 (100450340): SH3 domain-containing kinase-binding protein 1 isoform X1 [K12470]
- EPN2 (100172068): epsin-2 [K12471]
- EPN3 (100455841): epsin-3 isoform X1 [K12471]
- EPN1 (100458513): epsin-1 isoform X1 [K12471]
- EPS15L1 (100443100): epidermal growth factor receptor substrate 15-like 1 isoform X2 [K12472]
- EPS15 (100453749): epidermal growth factor receptor substrate 15 isoform X4 [K12472]
- LDLR (100447659): low-density lipoprotein receptor isoform X1 [K12473]
- LDLRAP1 (100440267): low density lipoprotein receptor adapter protein 1 isoform X1 [K12474]
- DAB2 (100171587): disabled homolog 2 [K12475]
- EHD3 (100171929): EH domain-containing protein 3 [K12476]
- EHD4 (100447998): EH domain-containing protein 4 [K12477]
- EEA1 (100437064): early endosome antigen 1 [K12478]
- VPS45 (100444890): vacuolar protein sorting-associated protein 45 isoform X1 [K12479]
- RABEP1 (100437830): rab GTPase-binding effector protein 1 isoform X1 [K12480]
- RBSN (100449359): rabenosyn-5 isoform X2 [K12481]
- RUFY2 (100173704): RUN and FYVE domain-containing protein 2 [K12482]
- RUFY1 (100452202): RUN and FYVE domain-containing protein 1 isoform X2 [K12482]
- EHD1 (100172373): EH domain-containing protein 1 [K12483]
- RAB11FIP5 (100174549): rab11 family-interacting protein 5 [K12484]
- RAB11FIP2 (100448703): rab11 family-interacting protein 2 isoform X1 [K12484]
- RAB11FIP1 (100453097): rab11 family-interacting protein 1 isoform X1 [K12484]
- RAB11FIP3 (100437697): rab11 family-interacting protein 3 isoform X1 [K12485]
- RAB11FIP4 (100440782): rab11 family-interacting protein 4 isoform X2 [K12485]
- SMAP2 (100434975): stromal membrane-associated protein 2 isoform X2 [K12486]
- SMAP1 (100447936): stromal membrane-associated protein 1 isoform X2 [K12486]
- GIT2 (100453003): ARF GTPase-activating protein GIT2 isoform X1 [K12487]
- ASAP2 (100440164): arf-GAP with SH3 domain, ANK repeat and PH domain-containing protein 2 isoform X1 [K12488]
- ASAP3 (100458725): arf-GAP with SH3 domain, ANK repeat and PH domain-containing protein 3 isoform X1 [K12488]
- ASAP1 (100460279): arf-GAP with SH3 domain, ANK repeat and PH domain-containing protein 1 isoform X1 [K12488]
- ACAP3 (100456907): arf-GAP with coiled-coil, ANK repeat and PH domain-containing protein 3 isoform X3 [K12489]
- ACAP1 (100459342): arf-GAP with coiled-coil, ANK repeat and PH domain-containing protein 1 [K12489]
- ACAP2 (100460720): arf-GAP with coiled-coil, ANK repeat and PH domain-containing protein 2 isoform X6 [K12489]
- ARAP3 (100437871): arf-GAP with Rho-GAP domain, ANK repeat and PH domain-containing protein 3 isoform X1 [K12490]
- AGAP3 (100443282): arf-GAP with GTPase, ANK repeat and PH domain-containing protein 3 isoform X2 [K12491]
- AGAP1 (100454640): arf-GAP with GTPase, ANK repeat and PH domain-containing protein 1 isoform X11 [K12491]
- AGAP9 (129047173): arf-GAP with GTPase, ANK repeat and PH domain-containing protein 9 isoform X1 [K12491]
- ARFGAP1 (100434113): ADP-ribosylation factor GTPase-activating protein 1 isoform X1 [K12492]
- ARFGAP2 (100172577): ADP-ribosylation factor GTPase-activating protein 2 [K12493]
- ARFGAP3 (100173380): ADP-ribosylation factor GTPase-activating protein 3 [K12493]
- PSD2 (100432607): PH and SEC7 domain-containing protein 2 isoform X4 [K12494]
- PSD (100433930): PH and SEC7 domain-containing protein 1 isoform X1 [K12494]
- PSD4 (100459589): PH and SEC7 domain-containing protein 4 isoform X1 [K12494]
- PSD3 (129060906): PH and SEC7 domain-containing protein 3 isoform X1 [K12494]
- IQSEC3 (100432297): IQ motif and SEC7 domain-containing protein 3 isoform X2 [K12495]
- IQSEC1 (100436871): IQ motif and SEC7 domain-containing protein 1 isoform X4 [K12495]
- IQSEC2 (100456245): IQ motif and SEC7 domain-containing protein 2 isoform X1 [K12495]
- AMPH (100446471): amphiphysin isoform X7 [K12562]
- BIN1 (103889932): myc box-dependent-interacting protein 1 isoform X9 [K12562]
- CAV2 (100137028): caveolin-2 [K12958]
- CAV3 (100440174): caveolin-3 isoform X1 [K12959]
- NEDD4L (100172429): E3 ubiquitin-protein ligase NEDD4-like [K13305; EC 2.3.2.26]
- FOLR3 (100442083): folate receptor [K13649]
- FOLR2 (100442445): folate receptor [K13649]
- FOLR1 (100444277): folate receptor [K13649]
- PIP5KL1 (100439984): phosphatidylinositol 4-phosphate 5-kinase-like protein 1 [K13712; EC 2.7.1.68]
- CHMP7 (100173193): charged multivesicular body protein 7 [K15053]
- ACTR2 (100173969): actin-related protein 2 [K17260]
- AGAP2 (100442583): arf-GAP with GTPase, ANK repeat and PH domain-containing protein 2 isoform X1 [K17848]
- SNX2 (100172906): sorting nexin-2 [K17917]
- SNX1 (100174193): sorting nexin-1 [K17917]
- SNX3 (100173677): sorting nexin-3 [K17918]
- SNX12 (100451582): sorting nexin-12 [K17918]
- SNX4 (100174015): sorting nexin-4 [K17919]
- SNX6 (100173633): sorting nexin-6 [K17920]
- SNX5 (100449599): sorting nexin-5 isoform X1 [K17920]
- SNX32 (100459930): sorting nexin-32 [K17920]
- SNX6 (103888487): sorting nexin-6 isoform X1 [K17920]
- ARAP1 (100450391): arf-GAP with Rho-GAP domain, ANK repeat and PH domain-containing protein 1 isoform X2 [K18439]
- ARAP2 (100450935): arf-GAP with Rho-GAP domain, ANK repeat and PH domain-containing protein 2 isoform X1 [K18440]
- CYTH4 (100432231): cytohesin-4 [K18441]
- CYTH2 (100440057): cytohesin-2 isoform X1 [K18441]
- CYTH3 (100441800): cytohesin-3 isoform X1 [K18441]
- CYTH1 (100451300): cytohesin-1 isoform X1 [K18441]
- ARFGEF2 (100439937): brefeldin A-inhibited guanine nucleotide-exchange protein 2 isoform X1 [K18442]
- ARFGEF1 (100449877): brefeldin A-inhibited guanine nucleotide-exchange protein 1 isoform X1 [K18442]
- GBF1 (100174004): Golgi-specific brefeldin A-resistance guanine nucleotide exchange factor 1 isoform X10 [K18443]
- WASHC1 (100441991): WASH complex subunit 1 [K18461]
- WASHC2 (100171981): WASH complex subunit 2 [K18462]
- WASHC3 (100442954): WASH complex subunit 3 isoform X1 [K18463]
- WASHC5 (100173723): WASH complex subunit 5 [K18464]
- WASHC4 (100172495): WASH complex subunit 4 [K18465]
- VPS26B (100459312): vacuolar protein sorting-associated protein 26B [K18466]
- VPS29 (100190862): vacuolar protein sorting-associated protein 29 [K18467]
- VPS35 (100189662): vacuolar protein sorting-associated protein 35 [K18468]
- ACTR3 (100173023): actin-related protein 3 [K18584]
- ACTR3B (100454564): LOW QUALITY PROTEIN: actin-related protein 3B [K18584]
- PRKCZ (100174126): protein kinase C zeta type [K18952; EC 2.7.11.13]
- SPART (100444521): spartin [K19366]
- SPG21 (100174603): maspardin [K19367]
- ZFYVE27 (100173301): protrudin [K19368]
- WIPF2 (100438212): WAS/WASL-interacting protein family member 2 [K19475]
- WIPF1 (100449466): WAS/WASL-interacting protein family member 1 [K19475]
- WIPF3 (100460149): WAS/WASL-interacting protein family member 3 [K19475]
- IST1 (100173540): vacuolar protein sorting-associated protein IST1 [K19476]
- SH3GLB2 (100458693): endophilin-B2 isoform X2 [K21269]
- CBLB (100452289): E3 ubiquitin-protein ligase CBL-B isoform X1 [K22517; EC 2.3.2.27]
- CBLC (100446187): E3 ubiquitin-protein ligase CBL-C [K22518; EC 2.3.2.27]
- DNM2 (100442734): dynamin-2 isoform X1 [K23484; EC 3.6.5.5]
- WASL (100171409): neural Wiskott-Aldrich syndrome protein [K23612]
- CHMP4C (100457101): charged multivesicular body protein 4c [K24782]
